Gluconeogenesis in Rarobacter faecitabidus

Class: Carbohydrate biosynthesis. Proteins placed by automatic annotation (unreviewed entries).

Member: glucose-6-phosphate isomerase (EC 5.3.1.9). Genes: pgi (FB461_0109, A0A542ZTF2)
  alpha-D-glucose 6-phosphate = beta-D-fructose 6-phosphate [RHEA:11816]
Member: triose-phosphate isomerase (EC 5.3.1.1). Genes: tpiA (FB461_1004, A0A542ZW11)
  D-glyceraldehyde 3-phosphate = dihydroxyacetone phosphate [RHEA:18585]
